Mureine biosynthesis in Edwardsiella ictaluri 93-146

Genome GCF_000022885.2 (Gammaproteobacteria); 11 of 11 orthologous groups present.

- MurA, UDP-N-acetylglucosamine enolpyruvyl transferase (COG0766; EC 2.5.1.7): NT01EI_RS02630 (WP_015870014.1, 418 aa)
  phosphoenolpyruvate + UDP-N-acetyl-alpha-D-glucosamine = UDP-N-acetyl-3-O-(1-carboxyvinyl)-alpha-D-glucosamine + phosphate
- MurB, UDP-N-acetylmuramate dehydrogenase (COG0812; 1.3.1.98): NT01EI_RS00710 (WP_015869627.1, 345 aa)
  UDP-N-acetyl-alpha-D-muramate + NADP(+) = UDP-N-acetyl-3-O-(1-carboxyvinyl)-alpha-D-glucosamine + NADPH + H(+)
- MurC, UDP-N-acetylmuramate-alanine ligase (COG0773; EC 6.3.2.8): NT01EI_RS01990 (WP_015869883.1, 458 aa), NT01EI_RS03280 (WP_015870151.1, 487 aa)
  UDP-N-acetyl-alpha-D-muramate + L-alanine + ATP = UDP-N-acetyl-alpha-D-muramoyl-L-alanine + ADP + phosphate + H(+)
- MurD, UDP-N-acetylmuramoylalanine-D-glutamate ligase (COG0771; EC 6.3.2.9): NT01EI_RS03265 (WP_015870148.1, 438 aa)
  UDP-N-acetyl-alpha-D-muramoyl-L-alanine + D-glutamate + ATP = UDP-N-acetyl-alpha-D-muramoyl-L-alanyl-D-glutamate + ADP + phosphate + H(+)
- MurE, UDP-N-acetylmuramyl tripeptide synthase (COG0769; EC 6.3.2.13): NT01EI_RS03250 (WP_015870145.1, 495 aa)
  UDP-N-acetyl-alpha-D-muramoyl-L-alanyl-D-glutamate + meso-2,6-diaminopimelate + ATP = UDP-N-acetyl-alpha-D-muramoyl-L-alanyl-gamma-D-glutamyl-meso-2,6-diaminopimelate + ADP + phosphate + H(+)
- MurF, UDP-N-acetylmuramyl pentapeptide synthase (COG0770; EC 6.3.2.10): NT01EI_RS03255 (WP_015870146.1, 458 aa)
  UDP-N-acetyl-alpha-D-muramoyl-L-alanyl-gamma-D-glutamyl-L-lysine + D-alanyl-D-alanine + ATP = UDP-N-acetyl-alpha-D-muramoyl-L-alanyl-gamma-D-glutamyl-L-lysyl-D-alanyl-D-alanine + ADP + phosphate + H(+)
- Rfe, UDP-N-acetylmuramyl pentapeptide phosphotransferase/UDP-N-acetylglucosamine-1-phosphate transferase (COG0472; EC 2.7.8.13): NT01EI_RS00380 (WP_015869569.1, 362 aa), NT01EI_RS03260 (WP_015870147.1, 360 aa)
  UDP-N-acetyl-alpha-D-muramoyl-L-alanyl-gamma-D-glutamyl-L-lysyl-D-alanyl-D-alanine + di-trans,octa-cis-undecaprenyl phosphate = Mur2Ac(oyl-L-Ala-gamma-D-Glu-L-Lys-D-Ala-D-Ala)-di-trans,octa-cis-undecaprenyl diphosphate + UMP
- MurG, UDP-N-acetylglucosamine:LPS N-acetylglucosamine transferase (COG0707; EC 2.4.1.227): NT01EI_RS03275 (WP_035609702.1, 359 aa)
  Mur2Ac(oyl-L-Ala-gamma-D-Glu-L-Lys-D-Ala-D-Ala)-di-trans,octa-cis-undecaprenyl diphosphate + UDP-N-acetyl-alpha-D-glucosamine = beta-D-GlcNAc-(1->4)-Mur2Ac(oyl-L-Ala-gamma-D-Glu-L-Lys-D-Ala-D-Ala)-di-trans,octa-cis-undecaprenyl diphosphate + UDP + H(+)
- MurI, Glutamate racemase (COG0796; EC 5.1.1.3): NT01EI_RS16825 (WP_035608506.1, 287 aa)
  L-glutamate = D-glutamate
- DdlA, D-alanine-D-alanine ligase (COG1181; EC 6.3.2.4): NT01EI_RS03285 (WP_015870152.1, 300 aa), NT01EI_RS16445 (WP_015872909.1, 367 aa)
  2 D-alanine + ATP = D-alanyl-D-alanine + ADP + phosphate + H(+)
- Alr, Alanine racemase (COG0787; EC 5.1.1.1): NT01EI_RS01085 (WP_015869697.1, 363 aa)
  L-alanine = D-alanine
